tRNA modification in Ktedonosporobacter rubrisoli SCAWS-G2

Genome GCF_004208415.1 (Chloroflexota); 33 of 67 orthologous groups present.

- DusA, tRNA-dihydrouridine synthase (COG0042; EC 1.3.1.91): EPA93_RS21645 (WP_129889509.1, 403 aa)
- MiaA, tRNA A37 N6-isopentenylltransferase MiaA (COG0324; EC 2.5.1.75): EPA93_RS31255 (WP_129891282.1, 317 aa)
- MiaB, tRNA A37 methylthiotransferase MiaB (COG0621; EC 2.8.4.3): EPA93_RS19510 (WP_129889116.1, 487 aa), EPA93_RS44395 (WP_129893705.1, 521 aa)
- TsaB, tRNA A37 threonylcarbamoyladenosine modification protein TsaB (COG1214): EPA93_RS41535 (WP_129893189.1, 273 aa)
- TsaC, tRNA A37 threonylcarbamoyladenosine synthetase subunit TsaC/SUA5/YrdC (COG0009; EC 2.7.7.87): EPA93_RS44410 (WP_129893708.1, 357 aa)
- TsaD, tRNA A37 threonylcarbamoyltransferase TsaD (COG0533; EC 2.3.1.234): EPA93_RS41545 (WP_129893190.1, 387 aa)
- TsaE, tRNA A37 threonylcarbamoyladenosine biosynthesis protein TsaE (COG0802): EPA93_RS41530 (WP_129893188.1, 183 aa)
- Trm11, tRNA G10 N-methylase Trm11 (COG1041; EC 2.1.1.214): EPA93_RS05725 (WP_129886126.1, 255 aa), EPA93_RS26645 (WP_129890425.1, 344 aa)
- TrmB, tRNA G46 N7-methylase TrmB (COG0220; EC 2.1.1.33): EPA93_RS02045 (WP_129885438.1, 219 aa), EPA93_RS47845 (WP_129894338.1, 224 aa)
- TrmD, tRNA G37 N-methylase TrmD (COG0336; EC 2.1.1.228): EPA93_RS30320 (WP_129891113.1, 240 aa)
- MnmA, tRNA U34 2-thiouridine synthase MnmA/TrmU, contains the PP-loop ATPase domain (COG0482; EC 2.8.1.13): EPA93_RS21680 (WP_129889516.1, 396 aa)
- MnmE, tRNA U34 5-carboxymethylaminomethyl modifying GTPase MnmE/TrmE (COG0486): EPA93_RS36930 (WP_129892326.1, 476 aa)
- MnmG, tRNA U34 5-carboxymethylaminomethyl modifying enzyme MnmG/GidA (COG0445): EPA93_RS37600 (WP_242527220.1, 682 aa)
- PcnB, tRNA nucleotidyltransferase/poly(A) polymerase (COG0617; EC 2.7.7.72): EPA93_RS30260 (WP_129891103.1, 458 aa), EPA93_RS40210 (WP_129892931.1, 508 aa)
- QueA, S-adenosylmethionine:tRNA-ribosyltransferase-isomerase (queuine synthetase) (COG0809; EC 2.4.99.17): EPA93_RS20545 (WP_129889310.1, 370 aa), EPA93_RS32405 (WP_129891487.1, 368 aa)
- QueC, 7-cyano-7-deazaguanine synthase (queuosine biosynthesis) (COG0603; EC 6.3.4.20): EPA93_RS47265 (WP_129894228.1, 254 aa)
- QueD, 6-pyruvoyl-tetrahydropterin synthase (COG0720; EC 4.1.2.50): EPA93_RS19420 (WP_129889099.1, 167 aa), EPA93_RS29715 (WP_129891001.1, 136 aa), EPA93_RS47270 (WP_129894229.1, 153 aa)
- QueE, 7-carboxy-7-deazaguanine synthase NrdG/QueE (COG0602; EC:4.3.99.3): EPA93_RS47275 (WP_129894230.1, 248 aa)
- QueFC, NADPH-dependent 7-cyano-7-deazaguanine reductase QueF, C-terminal domain (COG0780; EC 1.7.1.13): EPA93_RS47260 (WP_129894227.1, 146 aa)
- QueG, Epoxyqueuosine reductase QueG (queuosine biosynthesis) (COG1600; EC 1.17.99.6): EPA93_RS23220 (WP_129889788.1, 354 aa), EPA93_RS26565 (WP_129890411.1, 418 aa)
- SpoU, tRNA G18 (ribose-2'-O)-methylase SpoU (COG0566; EC 2.1.1.34): EPA93_RS12330 (WP_207229519.1, 284 aa), EPA93_RS25700 (WP_129890242.1, 245 aa), EPA93_RS30805 (WP_165423501.1, 246 aa), EPA93_RS38440 (WP_129892597.1, 411 aa)
- TadA, tRNA(Arg) A34 adenosine deaminase TadA (COG0590; EC 3.5.4.33): EPA93_RS11510 (WP_129887526.1, 180 aa), EPA93_RS13930 (WP_129888107.1, 166 aa), EPA93_RS26265 (WP_207229212.1, 162 aa)
- RluF, tRNA(Tyr)-35 pseudouridylate synthase RluF (COG1187): EPA93_RS27155 (WP_129890514.1, 255 aa)
- Tgt, Queuine/archaeosine tRNA-ribosyltransferase (COG0343; EC 2.4.2.29): EPA93_RS27745 (WP_129890624.1, 383 aa), EPA93_RS35995 (WP_129892148.1, 399 aa)
- TilS, tRNA(Ile)-lysidine synthase TilS/MesJ or tRNA-C32 2-thiocytidine synthase TtcA (COG0037; EC 6.3.4.19;EC 2.8.1.-): EPA93_RS31350 (WP_129891298.1, 499 aa)
- TrmA, tRNA/tmRNA/rRNA uracil-C5-methylase, TrmA/RlmC/RlmD family (COG2265; EC 2.1.1.35;EC 2.1.1.189;EC 2.1.1.190): EPA93_RS22900 (WP_129889733.1, 371 aa), EPA93_RS37635 (WP_129892452.1, 459 aa), EPA93_RS40165 (WP_129892922.1, 433 aa)
- CmoM, tRNA-U34 5-carboxymethoxyuridine methylase CmoM (COG2227; EC:2.1.1.-): EPA93_RS00500 (WP_129885150.1, 233 aa), EPA93_RS02035 (WP_129885436.1, 272 aa), EPA93_RS08860 (WP_129886708.1, 284 aa), EPA93_RS09580 (WP_129886848.1, 239 aa), EPA93_RS11635 (WP_129887571.1, 241 aa), EPA93_RS12840 (WP_129887907.1, 255 aa), EPA93_RS16210 (WP_165423170.1, 257 aa), EPA93_RS17055 (WP_129888663.1, 284 aa), EPA93_RS17185 (WP_242527429.1, 243 aa), EPA93_RS21840 (WP_129889542.1, 220 aa), EPA93_RS33575 (WP_129891705.1, 249 aa), EPA93_RS34150 (WP_129891804.1, 275 aa), EPA93_RS44780 (WP_129893777.1, 275 aa), EPA93_RS47450 (WP_129894262.1, 492 aa), EPA93_RS47670 (WP_129894305.1, 235 aa)
- TapT, tRNA-U47 aminocarboxypropyltransferase TapT (COG1187; EC:2.5.1.25): EPA93_RS27155 (WP_129890514.1, 255 aa)
- TrmN6, tRNA1(Val) A37 N6-methylase TrmN6 (COG4123; EC 2.1.1.223): EPA93_RS13985 (WP_129888118.1, 342 aa), EPA93_RS27275 (WP_129890533.1, 355 aa), EPA93_RS45805 (WP_129893962.1, 331 aa)
- TrmR, tRNA 5-hydroxyU34 O-methylase TrmR/YrrM (COG4122; EC 2.1.1.-): EPA93_RS07420 (WP_129886441.1, 232 aa), EPA93_RS14815 (WP_129888265.1, 247 aa), EPA93_RS20015 (WP_207229602.1, 229 aa), EPA93_RS35310 (WP_129892018.1, 160 aa), EPA93_RS47640 (WP_129894299.1, 197 aa)
- Trm14, tRNA-G6 N2-methylase Trm14 (COG0116; EC 2.1.1.256): EPA93_RS19665 (WP_129889146.1, 358 aa), EPA93_RS20740 (WP_129889347.1, 350 aa)
- TruA, tRNA-U38,U39,U40 pseudouridine synthase TruA (COG0101; EC 5.4.99.12): EPA93_RS30705 (WP_165423498.1, 268 aa)
- TruB, tRNA-U55 pseudouridine synthase TruB (COG0130; EC 5.4.99.25): EPA93_RS40885 (WP_129893058.1, 304 aa)
Not found in this genome: MiaE (COG4445), TcdA (COG1179), Bud32 (COG3642), Pcc1 (COG2892), MnmC (COG4121), CCA1 (COG1746), Cgi121 (COG1617), Gcd14 (COG2519), Pus10 (COG1258), SEN2 (COG1676), SelU (COG2603), Tan1 (COG1818), Thg1 (COG4021), TiaS (COG1571), TmcA (COG1444), TmcAL (COG1323), Trl1 (COG5324), Trm4 (COG0144), Trm5 (COG2520), Trm7 (COG0293), TrmFO (COG1206), TrmJ (COG0565), Dcm (COG0270), CmoB (COG0500), TrmK (COG2384), TrmL (COG0219), TrmO (COG1720), TrmY (COG1901), Trm1 (COG1867), Trm10 (COG2419), TruD (COG0585), Tyw1 (COG0731), Tyw3 (COG1590),  (COG2117)
